Organism: Chondrus crispus
Source: MapMan bin assignment (Mercator4 X4, Ensembl Plants 39)

Genes assigned to this bin (1):
- CHC_T00007516001 (hypothetical protein)

MapMan bin: RNA biosynthesis > transcriptional activation > PLATZ transcription factor
Identifier: 15.7.46
Parent bin: RNA biosynthesis > transcriptional activation
